Organism: Desulfobotulus mexicanus. Proteins placed by automatic annotation (unreviewed entries).

Other members. Genes: FIM25_04250 (A0A5Q4VFI8)

Pathway: phosphatidylglycerol biosynthesis (phospholipid metabolism) in Desulfobotulus mexicanus.
